Amino acid metabolism > biosynthesis > aspartate family > aspartate-derived amino acids
Lolium perenne, MapMan bin assignment (PLAZA 5.0)

Identifier: 4.1.2.2
Parent bin: Amino acid metabolism > biosynthesis > aspartate family
Child terms with annotated genes: Amino acid metabolism > biosynthesis > aspartate family > aspartate-derived amino acids > aspartate kinase (2); Amino acid metabolism > biosynthesis > aspartate family > aspartate-derived amino acids > aspartate-semialdehyde dehydrogenase (2); Amino acid metabolism > biosynthesis > aspartate family > aspartate-derived amino acids > lysine (7); Amino acid metabolism > biosynthesis > aspartate family > aspartate-derived amino acids > bifunctional homoserine dehydrogenase and aspartate kinase (1); Amino acid metabolism > biosynthesis > aspartate family > aspartate-derived amino acids > homoserine kinase (2); Amino acid metabolism > biosynthesis > aspartate family > aspartate-derived amino acids > methionine (20); Amino acid metabolism > biosynthesis > aspartate family > aspartate-derived amino acids > threonine (2); Amino acid metabolism > biosynthesis > aspartate family > aspartate-derived amino acids > isoleucine (12)

Amino acid metabolism > biosynthesis > aspartate family > aspartate-derived amino acids > aspartate kinase (2):
V3.Lp_chr4_0G938, V3.Lp_chr3_0G22910

Amino acid metabolism > biosynthesis > aspartate family > aspartate-derived amino acids > aspartate-semialdehyde dehydrogenase (2):
- V3.Lp_chr4_0G5062
- V3.Lp_chr4_0G5144

Amino acid metabolism > biosynthesis > aspartate family > aspartate-derived amino acids > lysine (7):
V3.Lp_chr1_0G2202, V3.Lp_chr2_0G11896, V3.Lp_chr2_0G19566, V3.Lp_chr4_0G22274, V3.Lp_chr4_0G23466, V3.Lp_chr5_0G12570, V3.Lp_chr5_0G3748

Amino acid metabolism > biosynthesis > aspartate family > aspartate-derived amino acids > bifunctional homoserine dehydrogenase and aspartate kinase (1):
- V3.Lp_chr5_0G10944

Amino acid metabolism > biosynthesis > aspartate family > aspartate-derived amino acids > homoserine kinase (2):
- V3.Lp_chr1_0G9200
- V3.Lp_chr2_0G3484

Amino acid metabolism > biosynthesis > aspartate family > aspartate-derived amino acids > methionine (20):
- V3.Lp_chr1_0G124
- V3.Lp_chr7_0.1G216
- V3.Lp_chr2_0G11982
- V3.Lp_chr3_0G19650
- V3.Lp_chr4_0G10434
- V3.Lp_chr4_0G25050
- V3.Lp_chr4_0G29620
- V3.Lp_chr3_0G18014
- V3.Lp_chr2_0G19156
- V3.Lp_chr5_0G1814
- V3.Lp_chr3_0G18008
- V3.Lp_chr4_0G10982
- V3.Lp_chr5_0G8126
- V3.Lp_chr4_0G18852
- V3.Lp_chr4_0G8628
- V3.Lp_chr4_0G25836
- V3.Lp_chr5_0G2846
- V3.Lp_chr2_0G23984
- V3.Lp_chr7_0.1G1414
- V3.Lp_chr6_0G9044

Amino acid metabolism > biosynthesis > aspartate family > aspartate-derived amino acids > threonine (2):
V3.Lp_chr2_0G274 V3.Lp_chr3_0G15154

Amino acid metabolism > biosynthesis > aspartate family > aspartate-derived amino acids > isoleucine (12):
- V3.Lp_chr1_0G18936
- V3.Lp_chr1_0G9896
- V3.Lp_chr4_0G10444
- V3.Lp_chr3_0G15812
- V3.Lp_chr3_0G14030
- V3.Lp_chr7_0.1G354
- V3.Lp_chr6_0G11538
- V3.Lp_chr4_0G28228
- V3.Lp_chr5_0G414
- V3.Lp_chr7_0.1G4656
- V3.Lp_chr4_0G24068
- V3.Lp_chr1_0G10734
